A KEGG organism pathway
Organism: Ferrimonas lipolytica (Prokaryotes > Bacteria > other Gammaproteobacteria > Ferrimonas)
The steps and any description are KEGG's general ones. This genome's genes are matched to them by orthology.

Reactions:
* 3-Hydroxy-3-(4-methylpent-3-en-1-yl)glutaryl-CoA => 7-Methyl-3-oxo-6-octenoyl-CoA. 3-Hydroxy-3-(4-methylpent-3-en-1-yl)glutaryl-CoA <=> 7-Methyl-3-oxo-6-octenoyl-CoA + Acetate (R08090, EC 4.1.3.4). Catalysed by hydroxymethylglutaryl-CoA lyase: HER31_01170.
* 7-Methyl-3-oxo-6-octenoyl-CoA => 5-Methylhex-4-enoyl-CoA. 7-Methyl-3-oxo-6-octenoyl-CoA + CoA <=> 5-Methylhex-4-enoyl-CoA + Acetyl-CoA (R08091, EC 2.3.1.16). Catalysed by acetyl-CoA acyltransferase: fadI (HER31_10235), fadA (HER31_15660).
* (2E)-5-Methylhexa-2,4-dienoyl-CoA => 3-Hydroxy-5-methylhex-4-enoyl-CoA. (2E)-5-Methylhexa-2,4-dienoyl-CoA + H2O <=> 3-Hydroxy-5-methylhex-4-enoyl-CoA (R08093, EC 4.2.1.17). Catalysed by 3-hydroxyacyl-CoA dehydrogenase / enoyl-CoA hydratase / 3-hydroxybutyryl-CoA epimerase: fadJ (HER31_10230), HER31_10595; 3-hydroxyacyl-CoA dehydrogenase / enoyl-CoA hydratase / 3-hydroxybutyryl-CoA epimerase / enoyl-CoA isomerase: fadB (HER31_15655).
* 3-Hydroxy-5-methylhex-4-enoyl-CoA => 5-Methyl-3-oxo-4-hexenoyl-CoA. 3-Hydroxy-5-methylhex-4-enoyl-CoA + NAD+ <=> 5-Methyl-3-oxo-4-hexenoyl-CoA + NADH + H+ (R08094, EC 1.1.1.35). Catalysed by 3-hydroxyacyl-CoA dehydrogenase / enoyl-CoA hydratase / 3-hydroxybutyryl-CoA epimerase: fadJ, HER31_10595; 3-hydroxyacyl-CoA dehydrogenase / enoyl-CoA hydratase / 3-hydroxybutyryl-CoA epimerase / enoyl-CoA isomerase: fadB.
* 5-Methyl-3-oxo-4-hexenoyl-CoA => 3-Methylcrotonyl-CoA. 5-Methyl-3-oxo-4-hexenoyl-CoA + CoA <=> 3-Methylcrotonyl-CoA + Acetyl-CoA (R08095, EC 2.3.1.16). Catalysed by acetyl-CoA acyltransferase: fadI, fadA.
* cis-2-Methyl-5-isopropylhexa-2,5-dienoyl-CoA => 3-Hydroxy-2,6-dimethyl-5-methylene-heptanoyl-CoA. cis-2-Methyl-5-isopropylhexa-2,5-dienoyl-CoA + H2O <=> 3-Hydroxy-2,6-dimethyl-5-methylene-heptanoyl-CoA (R06411, EC 4.2.1.17). Catalysed by 3-hydroxyacyl-CoA dehydrogenase / enoyl-CoA hydratase / 3-hydroxybutyryl-CoA epimerase: fadJ, HER31_10595; 3-hydroxyacyl-CoA dehydrogenase / enoyl-CoA hydratase / 3-hydroxybutyryl-CoA epimerase / enoyl-CoA isomerase: fadB.
* trans-2-Methyl-5-isopropylhexa-2,5-dienoyl-CoA => 3-Hydroxy-2,6-dimethyl-5-methylene-heptanoyl-CoA. trans-2-Methyl-5-isopropylhexa-2,5-dienoyl-CoA + H2O <=> 3-Hydroxy-2,6-dimethyl-5-methylene-heptanoyl-CoA (R06412, EC 4.2.1.17). Catalysed by 3-hydroxyacyl-CoA dehydrogenase / enoyl-CoA hydratase / 3-hydroxybutyryl-CoA epimerase: fadJ, HER31_10595; 3-hydroxyacyl-CoA dehydrogenase / enoyl-CoA hydratase / 3-hydroxybutyryl-CoA epimerase / enoyl-CoA isomerase: fadB.

The pathway described above: Pinene, camphor and geraniol degradation - Ferrimonas lipolytica
KEGG pathway fes00907
Class: Metabolism > Metabolism of terpenoids and polyketides
